Secondary metabolism > terpenoids > cycloartenol biosynthesis > squalene synthase
Selaginella moellendorffii, MapMan bin assignment (PLAZA 5.0)

Identifier: 9.1.5.1
Parent bin: Secondary metabolism > terpenoids > cycloartenol biosynthesis

Genes assigned to this bin (1):
- SMO137G0119
